One subsystem of 71388.4 (emmamglass/ProbioticsAndWomensHealth), a genome-scale metabolic model of Vibrio halioticoli: 9 reactions and 14 genes.
The model file names no subsystems; reactions are grouped by the subsystem or pathway that their identifiers have in BiGG, VMH, KEGG or MetaCyc, so a group may be only a fragment of its pathway.
The model names genes by KEGG entries, such as vbr:A6E01_15345. These are probably homologs, not this organism's own genes.

1. Thiamin Hydrolase, EC 3.5.99.2
   Toxopyrimidine + 4-Methyl-5--2-hydroxyethyl-thiazole => H2O + Thiamin  (cytosol)
   Genes: vbr:A6E01_15345

2. Hydroxymethylpyrimidine Kinase (Phosphorylating), EC 2.7.1.49
   ATP + Toxopyrimidine <=> ADP + H+ + 4-Amino-5-phosphomethyl-2-methylpyrimidine  (cytosol)
   Genes: vbr:A6E01_15320 or pdt:Prede_1751

3. Hydroxymethylpyrimidine Phosphokinase, EC 2.7.4.7
   4-Amino-5-phosphomethyl-2-methylpyrimidine + ATP <=> 4-Amino-2-methyl-5-diphosphomethylpyrimidine + ADP  (cytosol)
   Genes: vbr:A6E01_15320 or pdt:Prede_1751

4. Tmp-Ppase, EC 2.5.1.3
   H+ + 4-Methyl-5--2-phosphoethyl-thiazole + 4-Amino-2-methyl-5-diphosphomethylpyrimidine <=> PPi + Thiamine phosphate  (cytosol)
   Genes: vbr:A6E01_12915 or vbr:A6E01_15355

5. Rxnqt-4191.D, EC 3.1.3.-, 3.1.3.100, 3.1.3.2
   Thiamine phosphate + H2O => Thiamin + Phosphate + H+  (cytosol)
   Genes: psuu:Psuf_007680 or vbr:A6E01_11960 or pgb:H744_1c1549 or vbr:A6E01_13375 or vbr:A6E01_17125

6. Thiamin Diphosphate Phosphohydrolase, EC 3.6.1.15
   TPP + H2O <=> Phosphate + H+ + Thiamine phosphate  (cytosol)
   Genes: psuu:Psuf_007680 or vbr:A6E01_11960 or vbr:A6E01_17125

7. ATP:thiamin-phosphate phosphotransferase, EC 2.7.4.16
   ATP + Thiamine phosphate => ADP + TPP  (cytosol)
   Genes: vbr:A6E01_09870 or mpy:Mpsy_2213

8. Hydroxyethylthiazole Kinase, EC 2.7.1.50
   ATP + 4-Methyl-5--2-hydroxyethyl-thiazole <=> 4-Methyl-5--2-phosphoethyl-thiazole + ADP + H+  (cytosol)
   Genes: vbr:A6E01_15350

9. 1-Deoxy-D-Xylulose-5-Phosphate Synthase, EC 2.2.1.7
   Pyruvate + H+ + Glyceraldehyde3-phosphate => CO2 + 1-deoxy-D-xylulose5-phosphate  (cytosol)
   Genes: vbr:A6E01_09860

Subsystem: Thiamine metabolism